MapMan bin: Protein biosynthesis > ribosome biogenesis > small ribosomal subunit (SSU) > SSU processome > pre-40S ribosomal subunit nuclear assembly > UtpA module > assembly factor (UTP4/PCN)
Species: Malus domestica
Database: MapMan bin assignment (PLAZA 5.0)
Identifier: 17.1.3.2.1.2.1
Parent bin: Protein biosynthesis > ribosome biogenesis > small ribosomal subunit (SSU) > SSU processome > pre-40S ribosomal subunit nuclear assembly > UtpA module

Genes assigned to this bin (2):
- MD08G1080300
- MD15G1067400
